Butanoate metabolism in Salipaludibacillus keqinensis

Class: Lipid metabolism. Proteins placed by automatic annotation (unreviewed entries).

Other members. Genes: CR194_15170 (A0A323T8N6), CR194_12380 (A0A323TEB1)
